Nocardia sp. CA-128927

Carbohydrate-active enzymes of this genome, by CAZy family (locus or protein name [GenBank protein]).
Taxonomy ID: 3239975
Lineage: cellular organisms; Bacteria; Bacillati; Actinomycetota; Actinomycetes; Mycobacteriales; Nocardiaceae; Nocardia; unclassified Nocardia
Glycoside Hydrolases (GH) in 74 proteins; GlycosylTransferases (GT) in 81 proteins; Polysaccharide Lyases (PL) in 1 proteins; Carbohydrate Esterases (CE) in 12 proteins; Auxiliary Activitys (AA) in 1 proteins; Carbohydrate-Binding Modules (CBM) in 8 proteins

GH1
  ACQPW1_18970 [XVX64031.1]
  ACQPW1_08590 [XVX62131.1]
  ACQPW1_24930 [XVX56196.1]
GH3
  ACQPW1_02760 [XVX61080.1]
  ACQPW1_47245 [XVX60285.1]
  ACQPW1_19135 [XVX64062.1]
GH4
  ACQPW1_30440 (fragment) [XVX57213.1]
  ACQPW1_21920 [XVX64588.1]
GH5
  ACQPW1_29010 [XVX56946.1]
  ACQPW1_26555 [XVX56494.1]
  ACQPW1_29075 [XVX56959.1]
GH13
  ACQPW1_16210 (TreY) [XVX63523.1]
  ACQPW1_25270 [XVX56256.1]
  ACQPW1_12095 [XVX62767.1]
  ACQPW1_07575 [XVX61939.1]
GH15
  ACQPW1_12950 [XVX62925.1]
  ACQPW1_03550 (OtsB) [XVX61222.1]
GH18
  ACQPW1_10580 [XVX62497.1]
  ACQPW1_25400 [XVX65332.1]
GH18+CBM16
  ACQPW1_36095 [XVX58241.1]
GH20
  ACQPW1_43895 [XVX59672.1]
  ACQPW1_30665 [XVX57251.1]
  ACQPW1_18800 [XVX63998.1]
GH23
  ACQPW1_33760 [XVX57820.1]
  ACQPW1_11415 [XVX62640.1]
GH25
  ACQPW1_39655 [XVX58901.1]
  ACQPW1_00490 [XVX60658.1]
  ACQPW1_23300 [XVX65310.1]
  ACQPW1_09975 [XVX62384.1]
  ACQPW1_47685 [XVX60365.1]
  ACQPW1_02105 [XVX60956.1]
  ACQPW1_01780 [XVX60893.1]
GH31
  ACQPW1_38965 [XVX58771.1]
GH38
  ACQPW1_14090 [XVX63137.1]
GH43
  ACQPW1_28095 [XVX56775.1]
  ACQPW1_08560 [XVX62125.1]
GH57
  ACQPW1_37565 [XVX58507.1]
GH63
  ACQPW1_47680 (GgH) [XVX60364.1]
GH65
  ACQPW1_14395 [XVX63198.1]
  ACQPW1_38150 [XVX58614.1]
  ACQPW1_22155 [XVX65305.1]
GH76
  ACQPW1_19525 [XVX64139.1]
  ACQPW1_46725 [XVX65560.1]
  ACQPW1_26800 [XVX56541.1]
GH92
  ACQPW1_30830 [XVX57283.1]
GH93
  ACQPW1_08775 [XVX62166.1]
GH105
  ACQPW1_18460 [XVX63936.1]
GH114
  ACQPW1_23045 [XVX64799.1]
GH130
  ACQPW1_43010 [XVX59515.1]
GH172
  ACQPW1_23315 [XVX64849.1]
GH176
  ACQPW1_36805 [XVX58367.1]
  ACQPW1_16925 [XVX63653.1]
GH183
  ACQPW1_47135 [XVX60264.1]
  ACQPW1_48670 [XVX60545.1]
GH184
  ACQPW1_22420 [XVX64680.1]
GHnc
  ACQPW1_08765 [XVX62164.1]
  ACQPW1_42365 [XVX59393.1]
  ACQPW1_14055 [XVX63130.1]
  ACQPW1_43440 [XVX59591.1]
  ACQPW1_44585 (fragment) [XVX59801.1]
  ACQPW1_04865 [XVX61453.1]
  ACQPW1_19205 [XVX64075.1]
  ACQPW1_42085 [XVX59342.1]
  ACQPW1_21775 [XVX65299.1]
  ACQPW1_09550 [XVX62307.1]
  ACQPW1_43840 [XVX59661.1]
  ACQPW1_39490 [XVX58870.1]
  ACQPW1_43165 [XVX59543.1]
  ACQPW1_18795 [XVX63997.1]
  ACQPW1_42080 [XVX59341.1]
  ACQPW1_09995 [XVX62388.1]
GT1
  ACQPW1_29060 [XVX56956.1]
  ACQPW1_12655 [XVX62870.1]
  ACQPW1_28425 [XVX56839.1]
  ACQPW1_35195 [XVX58082.1]
  ACQPW1_37750 [XVX58543.1]
  ACQPW1_29795 [XVX57095.1]
  ACQPW1_29895 [XVX57112.1]
GT2
  ACQPW1_17435 [XVX63747.1]
  ACQPW1_01355 [XVX60820.1]
  ACQPW1_41600 [XVX59253.1]
  ACQPW1_28590 [XVX56868.1]
  ACQPW1_01160 [XVX60784.1]
  ACQPW1_17970 [XVX63842.1]
  ACQPW1_46410 [XVX60126.1]
  ACQPW1_29750 [XVX57088.1]
  ACQPW1_23655 [XVX64909.1]
  ACQPW1_36770 [XVX58360.1]
  ACQPW1_01365 [XVX60822.1]
  ACQPW1_44445 (MftF) [XVX59777.1]
  ACQPW1_09820 [XVX62355.1]
  ACQPW1_36890 [XVX58382.1]
  ACQPW1_46670 [XVX60177.1]
  ACQPW1_46930 [XVX60225.1]
  ACQPW1_46665 [XVX60176.1]
  ACQPW1_01380 (Glft1) [XVX60825.1]
  ACQPW1_15795 [XVX65247.1]
  ACQPW1_29570 (MdoH) [XVX57056.1]
  ACQPW1_04725 (fragment) [XVX65133.1]
  ACQPW1_12255 [XVX62795.1]
  ACQPW1_39615 [XVX58893.1]
GT4
  ACQPW1_43500 [XVX59603.1]
  ACQPW1_12650 [XVX62869.1]
  ACQPW1_15290 [XVX63355.1]
  ACQPW1_43000 [XVX59513.1]
  ACQPW1_44975 [XVX59862.1]
  ACQPW1_34085 [XVX57882.1]
  ACQPW1_23635 [XVX65315.1]
  ACQPW1_29015 (fragment) [XVX56947.1]
  ACQPW1_28640 [XVX56876.1]
  ACQPW1_23630 [XVX64905.1]
  ACQPW1_14655 [XVX63244.1]
  ACQPW1_23590 [XVX64898.1]
  ACQPW1_36810 [XVX65448.1]
  ACQPW1_10625 [XVX62502.1]
  ACQPW1_16920 [XVX63652.1]
  ACQPW1_45390 (MshA) [XVX59936.1]
  ACQPW1_37570 [XVX58508.1]
  ACQPW1_42995 [XVX59512.1]
  ACQPW1_28595 [XVX65358.1]
  ACQPW1_42115 (GlgA) [XVX65501.1]
  ACQPW1_31115 [XVX57333.1]
  ACQPW1_15555 [XVX63405.1]
  ACQPW1_47305 [XVX60295.1]
  ACQPW1_28600 [XVX56869.1]
GT9
  ACQPW1_31130 [XVX57336.1]
  ACQPW1_26025 [XVX56392.1]
GT20
  ACQPW1_23340 [XVX64854.1]
  ACQPW1_04190 [XVX65123.1]
GT28
  ACQPW1_15875 (MurG) [XVX63461.1]
GT35
  ACQPW1_07600 (GlgP) [XVX61944.1]
GT39
  ACQPW1_19955 [XVX65289.1]
  ACQPW1_43475 [XVX59598.1]
GT51
  ACQPW1_31195 [XVX57349.1]
  ACQPW1_47835 [XVX60393.1]
  ACQPW1_02900 [XVX61107.1]
  ACQPW1_47865 [XVX60399.1]
GT53
  ACQPW1_01240 [XVX60798.1]
  ACQPW1_01255 [XVX60801.1]
  ACQPW1_15970 [XVX65251.1]
GT81
  ACQPW1_42210 [XVX59364.1]
GT85
  ACQPW1_01265 [XVX60802.1]
GT87
  ACQPW1_24895 [XVX56189.1]
  ACQPW1_42350 [XVX59390.1]
  ACQPW1_30955 [XVX57305.1]
  ACQPW1_04380 [XVX61376.1]
  ACQPW1_39065 [XVX58790.1]
GT89
  ACQPW1_01175 (ZomB) [XVX65597.1]
GT119
  ACQPW1_00230 [XVX60607.1]
  ACQPW1_15870 (FtsW) [XVX63460.1]
GTnc
  ACQPW1_40235 [XVX59008.1]
  ACQPW1_28295 [XVX56815.1]
PL38
  ACQPW1_28300 [XVX56816.1]
CE1
  ACQPW1_01200 [XVX60790.1]
  ACQPW1_01185 [XVX60787.1]
  ACQPW1_01195 [XVX60789.1]
  ACQPW1_01180 [XVX60786.1]
  ACQPW1_01190 [XVX60788.1]
CE4
  ACQPW1_45995 [XVX60048.1]
  ACQPW1_45660 (PuuE) [XVX59986.1]
CE5
  ACQPW1_23555 [XVX64891.1]
CE9
  ACQPW1_45840 (NagA) [XVX60020.1]
CE14
  ACQPW1_42810 (McA) (fragment) [XVX65512.1]
  ACQPW1_42325 (MshB) [XVX59385.1]
  ACQPW1_14660 [XVX63245.1]
AA10+CBM12
  ACQPW1_46935 [XVX60226.1]
CBM48+GH13
  ACQPW1_16170 (TreZ) [XVX63515.1]
  ACQPW1_07570 (GlgB) [XVX65174.1]
  ACQPW1_16215 (GlgX) [XVX63524.1]
CBM50
  ACQPW1_14710 (LysM) [XVX63252.1]
  ACQPW1_43885 [XVX59670.1]
CBM63
  ACQPW1_23535 [XVX64887.1]